Organism: Ananas comosus
Source: MapMan bin assignment (PLAZA 5.0)

Genes assigned to this bin (1):
- LOC109710587 (nephrocystin-3)

MapMan bin: RNA processing > organelle machinery > RNA modification > C-to-U RNA editing > RNA editing co-factor (WTG1)
Identifier: 16.11.3.3.5
Parent bin: RNA processing > organelle machinery > RNA modification > C-to-U RNA editing
